EMBL GEMs Desulfosporosinus youngiae DSM 17734: Amino acids and related molecules
Organism: Desulfosporosinus youngiae DSM 17734
11 reactions and 10 genes.
The model file names no subsystems; reactions are grouped by the subsystem or pathway that their identifiers have in BiGG, VMH, KEGG or MetaCyc, so a group may be only a fragment of its pathway.

1. Acetylornithine deacetylase, EC 3.5.1.14, 3.5.1.16
   N2-Acetyl-L-ornithine + H2O → Acetate + L Ornithine  (cytosol)
   Genes: WP_007780884.1

2. Ornithine carbamoyltransferase, EC 2.1.3.3
   Carbamoyl phosphate + L Ornithine ⇌ L-Citrulline + H+ + Phosphate  (cytosol)
   Genes: WP_007778557.1

3. Ornithine transacetylase, EC 2.3.1.35
   N2-Acetyl-L-ornithine + L-Glutamate ⇌ N-Acetyl-L-glutamate + L Ornithine  (cytosol)
   Genes: WP_007778526.1

4. Arginase, EC 3.5.3.1
   L-Arginine + H2O → Urea + L Ornithine  (cytosol)
   Genes: WP_007778518.1

5. Imidazoleglycerol phosphate dehydratase, EC 4.2.1.19
   D-erythro-1-(Imidazol-4-yl)glycerol 3-phosphate + H+ → H2O + 3-(Imidazol-4-yl)-2-oxopropyl phosphate  (cytosol)
   Genes: WP_007779347.1

6. Histidinol phosphate transaminase, EC 2.6.1.9
   L-Glutamate + 3-(Imidazol-4-yl)-2-oxopropyl phosphate → 2-Oxoglutarate + H+ + L-Histidinol phosphate  (cytosol)
   Genes: WP_007779349.1 or WP_007785622.1

7. Imidazolonepropionase, EC 3.5.2, 3.5.2.7
   H2O + 4-Imidazolone-5-propanoate → N-Formimidoyl-L-glutamate  (cytosol)
   Genes: WP_007785600.1

8. Methylmalonate semialdehyde dehydrogenase  acylating
   CoA + NAD+ + S Methylmalonate semialdehyde → CO2 + NADH + Propanoyl-CoA  (cytosol)

9. Phosphoribosyl AMP cyclohydrolase, EC 3.5.4.19
   H+ + H2O + 1-(5-Phosphoribosyl)-AMP → 1-(5-Phosphoribosyl)-5-[(5-phosphoribosylamino)methylideneamino]imidazole-4-carboxamide  (cytosol)
   Genes: WP_007779356.1

10. L methionine S oxide reductase  trdrd, EC 1.8.4.13, 1.8.4.14
   Reduced thioredoxin + L Methionine S oxide → H2O + L-Methionine + Oxidized thioredoxin  (cytosol)
   Genes: WP_007779553.1

11. L methionine S oxide reductase  H2O2
   Hydrogen peroxide + L-Methionine → H2O + L Methionine S oxide  (cytosol)
   Genes: WP_007779553.1

Genes: WP_007780884.1, WP_007778518.1, WP_007779349.1, WP_007785622.1, WP_007779347.1, WP_007785600.1, WP_007779553.1, WP_007778557.1, WP_007778526.1, WP_007779356.1